Organism: Candidatus Avelusimicrobium gallicola. Proteins placed by automatic annotation (unreviewed entries).

Member: 3-oxoacyl-[acyl-carrier-protein] reductase (EC 1.1.1.100). Genes: B5F75_03290 (A0A1Y4DE05)
  a (3R)-hydroxyacyl-[ACP] + NADP(+) = a 3-oxoacyl-[ACP] + NADPH + H(+) [RHEA:17397]
Other members. Genes: B5F75_02990 (A0A1Y4DCS5), acpP (B5F75_03285, A0A1Y4DNA7)

Pathway: fatty acid biosynthesis (lipid metabolism) in Candidatus Avelusimicrobium gallicola.
